Pyridoxal 5'-phosphate salvage in Aeromicrobium endophyticum

Class: Cofactor metabolism. Proteins placed by automatic annotation (unreviewed entries).

Sub-pathway: pyridoxal 5'-phosphate from pyridoxine 5'-phosphate
Step 1 of 1: pyridoxal 5'-phosphate synthase (EC 1.4.3.5). Genes: pdxH (DX116_10210, A0A371PEC5)
  pyridoxine 5'-phosphate + O2 = pyridoxal 5'-phosphate + H2O2 [RHEA:15149]
  pyridoxamine 5'-phosphate + O2 + H2O = pyridoxal 5'-phosphate + H2O2 + NH4(+) [RHEA:15817]
